A KEGG organism pathway
Organism: Klebsiella oxytoca KONIH1 (Prokaryotes > Bacteria > Enterobacteria > Klebsiella)
Derived from the reference map by orthology, which does not show that the pathway is active here.

[Reaction sequence 1 (genes listed for only part of it)]
Step 1: Pyruvate => (R)-2-Methylmalate. Reaction R07399. No gene is listed for this step.
Step 2: (R)-2-Methylmalate <=> 2-Methylmaleate. (R)-2-Methylmalate <=> 2-Methylmaleate + H2O (R03896, EC 4.2.1.35). Catalysed by 3-isopropylmalate/(R)-2-methylmalate dehydratase large subunit: KONIH1_04580; 3-isopropylmalate/(R)-2-methylmalate dehydratase small subunit: leuD (KONIH1_04575).
Step 3: 2-Methylmaleate <=> D-erythro-3-Methylmalate. 2-Methylmaleate + H2O <=> D-erythro-3-Methylmalate (R03898, EC 4.2.1.35). Catalysed by 3-isopropylmalate/(R)-2-methylmalate dehydratase large subunit: KONIH1_04580; 3-isopropylmalate/(R)-2-methylmalate dehydratase small subunit: leuD.
Step 4: D-erythro-3-Methylmalate <=> 2-Oxobutanoate. 2-Oxobutanoate + CO2 + NADH + H+ <=> D-erythro-3-Methylmalate + NAD+ (R00994, EC 1.1.1.85). Catalysed by 3-isopropylmalate dehydrogenase: KONIH1_04585.

[Further reactions]
* Pyruvate => (S)-2-Acetolactate. (S)-2-Acetolactate + CO2 <=> 2 Pyruvate (R00226, EC 2.2.1.6). Catalysed by acetolactate synthase I/II/III large subunit: KONIH1_29020, KONIH1_04600, KONIH1_16435, KONIH1_00890; acetolactate synthase I/III small subunit: KONIH1_29015, ilvH (KONIH1_04605); acetolactate synthase II small subunit: ilvM (KONIH1_00895).
* (S)-2-Acetolactate => (R)-Acetoin. (S)-2-Acetolactate <=> (R)-Acetoin + CO2 (R02948, EC 4.1.1.5). Catalysed by acetolactate decarboxylase: KONIH1_16430.
* L-threo-3-Methylaspartate <=> L-Glutamate (R00262, EC 5.4.99.1). Catalysed by methylaspartate mutase sigma subunit: KONIH1_08655; methylaspartate mutase epsilon subunit: KONIH1_08645.
* Itaconate <=> Itaconyl-CoA. ATP + Itaconate + CoA <=> ADP + Orthophosphate + Itaconyl-CoA (R02404, EC 6.2.1.5). Catalysed by succinyl-CoA synthetase alpha subunit: KONIH1_08585; succinyl-CoA synthetase beta subunit: sucC (KONIH1_08580).
* L-threo-3-Methylaspartate => Mesaconate. L-threo-3-Methylaspartate <=> Mesaconate + Ammonia (R03696, EC 4.3.1.2). Catalysed by methylaspartate ammonia-lyase: KONIH1_08640.

[Compounds on the reference map, across all species]
Pyruvate; Acetyl-CoA; L-Glutamate; 2-Oxoglutarate; Acetate; Glyoxylate; Propanoyl-CoA; 2-Oxobutanoate; cis-Aconitate; Itaconate; Itaconyl-CoA; 4-Methylene-L-glutamate; (R)-Acetoin; (3S)-Citramalyl-CoA; 4-Methylene-L-glutamine; Mesaconate; 2-Methylmaleate; trans-Aconitate; (R)-2-Methylmalate; (S)-2-Methylmalate; 2-Hydroxyglutarate; Propanoyl phosphate; L-threo-3-Methylaspartate; (S)-2-Acetolactate; L-erythro-3-Methylmalyl-CoA; 2-Methylfumaryl-CoA; L-threo-3-Methylmalate; Methyloxaloacetate; D-threo-3-Methylmalate; D-erythro-3-Methylmalate; Parapyruvate; 4-Hydroxy-4-methylglutamate; 4-Methylene-2-oxoglutarate; 4-Methyl-L-glutamate; 2-Hydroxyparaconate

Name of this pathway: C5-Branched dibasic acid metabolism - Klebsiella oxytoca KONIH1
KEGG pathway kok00660
Class: Metabolism > Carbohydrate metabolism

[Related pathways]
* Glycolysis / Gluconeogenesis; Citrate cycle (TCA cycle); Alanine, aspartate and glutamate metabolism; Valine, leucine and isoleucine biosynthesis; Pyruvate metabolism; Propanoate metabolism; Nicotinate and nicotinamide metabolism
